Organism: Homo sapiens
Category: Metabolite Pathway / Drug Action

## Summary
Ephedrine is an alpha and beta-adrenergic agonist indicated to treat hypotension under anesthesia, allergic conditions, bronchial asthma, and nasal congestion. It is administered as an intravenous injection, and can be found under the brand names Akovaz, Bronkaid, Corphedra, Emerphed, Primatene, and Rezipres. Ephedrine increases blood pressure by stimulating heart rate and cardiac output and variably increasing peripheral resistance. It causes bronchodilation due to the activation of beta-adrenergic receptors in the lungs. Ephedrine is a direct and indirect sympathomimetic amine. As a direct effect, ephedrine activates alpha-adrenergic and beta-adrenergic receptors. Ephedrine acts as an agonist of alpha-1, beta-1 and beta-2-adrenergic receptors. The stimulation of alpha-1-adrenergic receptors causes the constriction of veins and a rise in blood pressure, the stimulation of beta-1-adrenergic receptors increases cardiac chronotropy and inotropy, and the stimulation of beta-2-adrenergic receptors causes vasodilation and bronchodilation. At the alpha-1 adrenergic receptor, ephedrine acts as a vasoconstrictor by contracting the smooth muscles. Through the beta-2 adrenergic receptor, the arteries and bronchioles are relaxed through smooth muscle relaxation. Ephedrine binds to the beta-2 adrenergic receptor, the G protein signalling cascade begins. The alpha and beta/gamma subunits of the G protein separate and GDP is replaced with GTP on the alpha subunit. This alpha subunit then activates adenylyl cyclase which converts ATP to cAMP. cAMP then activates protein kinase A (PKA) which in turn phosphorylates targets and inhibits MLCK through decreased calcium levels causing muscle relaxation. PKA can phosphorylate certain Gq-coupled receptors as well as phospholipase C (PLC) and thereby inhibit G protein-coupled receptor (GPCR) -PLC-mediated phosphoinositide (PI) generation, and thus calcium flux. PKA phosphorylates the inositol 1,4,5-trisphosphate (IP3) receptor to reduce its affinity for IP3 and further limit calcium mobilization. PKA phosphorylates myosin light chain kinase (MLCK) and decreases its affinity to calcium calmodulin, thus reducing activity and myosin light chain (MLC) phosphorylation. PKA also phosphorylates KCa++ channels in ASM, increasing their open-state probability (and therefore K+ efflux) and promoting hyperpolarization. Since myosine light chain kinase is not activated, Serine/threonine-protein phosphatase continues to dephosphorylate myosin LC-P, and more cannot be synthesized so myosin remains unbound from actin causing muscle relaxation. This smooth muscle relaxation causes the arteries and bronchioles to dilate. Some side effects of using ephedrine may include blurred vision, irregular heartbeat, headache, and tiredness.

## Proteins
Myosin light chain kinase, smooth muscle (MYLK, Q15746); Adenylate cyclase type 9 (ADCY9, O60503); cAMP-dependent protein kinase type I-alpha regulatory subunit (PRKAR1A, P10644); cAMP-dependent protein kinase type II-alpha regulatory subunit (PRKAR2A, P13861); Protein kinase C alpha type (PRKCA, P17252); Beta-2 adrenergic receptor (ADRB2, P07550); Myosin light chain 3 (MYL3, P08590); Inositol 1,4,5-trisphosphate receptor type 1 (ITPR1, Q14643); Voltage-dependent L-type calcium channel subunit beta-1 (CACNB1, Q02641); Voltage-dependent L-type calcium channel subunit alpha-1C (CACNA1C, Q13936); Intermediate conductance calcium-activated potassium channel protein 4 (KCNN4, O15554); Calmodulin-1 (CALM1, P0DP23); Guanine nucleotide-binding protein G(I)/G(S)/G(T) subunit beta-1 (GNB1, P62873); Guanine nucleotide-binding protein G(I)/G(S)/G(O) subunit gamma-12 (GNG12, Q9UBI6); Voltage-dependent calcium channel subunit alpha-2/delta-1 (CACNA2D1, P54289); Phospholipase; Kinase

## Genes in the diagram
PPP1CB, PLCB1, GNAS

## Compounds and other labels in the diagram
Calcium; diacylglycerol; Ephedrine; Guanosine diphosphate; Guanosine triphosphate; Guanosine triphosphate adenosine; Inhibition; Inositol 1,4,5-trisphosphate; Magnesium; Manganese; Phosphate; Phosphatidylinositol 4,5-bisphosphate; Potassium; Protein; Triphosphate

## Reactions among these elements
1. Guanosine triphosphate => Guanosine diphosphate; catalysed by Guanine nucleotide-binding protein alpha-beta-gamma (GNAS, GNGT1, GNB1)

## References
PMID 29126136, PMID 12648290, PMID 973934, PMID 3417683, PMID 3357795, PMID 2789520, PMID 10198165, PMID 8575746, PMID 9160829, PMID 2843813

Pathway: Ephedrine B2-Adrenergic Vasodilation Action Pathway (SMP0126499)